Pathway: D-Amino acid metabolism - Xiphias gladius (swordfish)
KEGG pathway xgl00470
Organism: Xiphias gladius (swordfish) (Eukaryotes > Animals > Fishes > other Teleostei)
Derived from the reference map by orthology, which does not show that the pathway is active here.
Class: Metabolism > Metabolism of other amino acids

[Reactions]
  cis-4-Hydroxy-D-proline => 1-Pyrroline-4-hydroxy-2-carboxylate. cis-4-Hydroxy-D-proline + Oxygen <=> 1-Pyrroline-4-hydroxy-2-carboxylate + Hydrogen peroxide (R04221, EC 1.4.3.3). Catalysed by D-amino-acid oxidase: 120804819.
  D-Ornithine => 5-Amino-2-oxopentanoic acid. D-Ornithine + H2O + Oxygen <=> 5-Amino-2-oxopentanoic acid + Ammonia + Hydrogen peroxide (R02457, EC 1.4.3.3). Catalysed by D-amino-acid oxidase: 120804819.
  D-Arginine => 5-Guanidino-2-oxopentanoate. D-Arginine + H2O + Oxygen <=> 5-Guanidino-2-oxopentanoate + Ammonia + Hydrogen peroxide (R02923, EC 1.4.3.3). Catalysed by D-amino-acid oxidase: 120804819.
  D-Aspartate => Oxaloacetate. D-Aspartate + H2O + Oxygen <=> Oxaloacetate + Ammonia + Hydrogen peroxide (R00359, EC 1.4.3.1). Catalysed by D-aspartate oxidase: ddo (120795223).
  D-Glutamine => D-Glutamate. D-Glutamine + H2O <=> D-Glutamate + Ammonia (R01579, EC 3.5.1.2). Catalysed by glutaminase: glsl (120793250), glsa (120798155), glsb (120801479), 120803583, gls2b (120807444).
  D-Glutamate => 5-Oxo-D-proline. D-Glutamate <=> 5-Oxo-D-proline + H2O (R01583, EC 4.2.1.48). Catalysed by D-glutamate cyclase: dglucy (120795425).
  D-Serine <=> Pyruvate. D-Serine <=> Pyruvate + Ammonia (R00221, EC 4.3.1.18). Catalysed by D-serine ammonia-lyase: zgc:162816 (120798484).
  D-Proline => 1-Pyrroline-2-carboxylate. D-Proline + Oxygen <=> 1-Pyrroline-2-carboxylate + Hydrogen peroxide (R02894, EC 1.4.3.3). Catalysed by D-amino-acid oxidase: 120804819.
